XMP biosynthesis via salvage pathway in Pararhizobium antarcticum

Class: Purine metabolism. Proteins placed by automatic annotation (unreviewed entries).

Sub-pathway: XMP from xanthine
Step 1 of 1: xanthine phosphoribosyltransferase (EC 2.4.2.22); hypoxanthine phosphoribosyltransferase (EC 2.4.2.8). Genes: gpt (AX760_16815, A0A657LXE3)
  XMP + diphosphate = xanthine + 5-phospho-alpha-D-ribose 1-diphosphate [RHEA:10800]
  IMP + diphosphate = hypoxanthine + 5-phospho-alpha-D-ribose 1-diphosphate [RHEA:17973]
  GMP + diphosphate = guanine + 5-phospho-alpha-D-ribose 1-diphosphate [RHEA:25424]
